Histidine metabolism - Streptacidiphilus sp. P02-A3a
KEGG pathway strh00340
Organism: Streptacidiphilus sp. P02-A3a (Prokaryotes > Bacteria > Actinomycetota > Streptacidiphilus)
Projected from a reference pathway through KEGG orthologs, so not all of it need apply to this organism.
Class: Metabolism > Amino acid metabolism

## Histidine biosynthesis, PRPP => histidine (module M00026, complete in this genome)
1) 5-Phospho-alpha-D-ribose 1-diphosphate <=> 1-(5-Phospho-D-ribosyl)-ATP. 1-(5-Phospho-D-ribosyl)-ATP + Diphosphate <=> ATP + 5-Phospho-alpha-D-ribose 1-diphosphate (R01071, EC 2.4.2.17). Catalysed by ATP phosphoribosyltransferase: GXP74_11675.
2) 1-(5-Phospho-D-ribosyl)-ATP => Phosphoribosyl-AMP. 1-(5-Phospho-D-ribosyl)-ATP + H2O <=> Phosphoribosyl-AMP + Diphosphate (R04035, EC 3.6.1.31). Catalysed by phosphoribosyl-ATP pyrophosphohydrolase: GXP74_11670.
3) Phosphoribosyl-AMP => 5-(5-Phospho-D-ribosylaminoformimino)-1-(5-phosphoribosyl)-imidazole-4-carboxamide. Phosphoribosyl-AMP + H2O <=> 5-(5-Phospho-D-ribosylaminoformimino)-1-(5-phosphoribosyl)-imidazole-4-carboxamide (R04037, EC 3.5.4.19). Catalysed by phosphoribosyl-AMP cyclohydrolase: hisI (GXP74_10480).
4) 5-(5-Phospho-D-ribosylaminoformimino)-1-(5-phosphoribosyl)-imidazole-4-carboxamide <=> N-(5'-Phospho-D-1'-ribulosylformimino)-5-amino-1-(5''-phospho-D-ribosyl)-4-imidazolecarboxamide (R04640, EC 5.3.1.16). Catalysed by phosphoribosyl isomerase A: priA (GXP74_10460).
5) N-(5'-Phospho-D-1'-ribulosylformimino)-5-amino-1-(5''-phospho-D-ribosyl)-4-imidazolecarboxamide => D-erythro-1-(Imidazol-4-yl)glycerol 3-phosphate. N-(5'-Phospho-D-1'-ribulosylformimino)-5-amino-1-(5''-phospho-D-ribosyl)-4-imidazolecarboxamide + L-Glutamine <=> D-erythro-1-(Imidazol-4-yl)glycerol 3-phosphate + 1-(5'-Phosphoribosyl)-5-amino-4-imidazolecarboxamide + L-Glutamate (R04558, EC 4.3.2.10). Catalysed by imidazole glycerol-phosphate synthase subunit HisF: hisF (GXP74_10470); imidazole glycerol-phosphate synthase subunit HisH: hisH (GXP74_10455).
6) D-erythro-1-(Imidazol-4-yl)glycerol 3-phosphate => 3-(Imidazol-4-yl)-2-oxopropyl phosphate. D-erythro-1-(Imidazol-4-yl)glycerol 3-phosphate <=> 3-(Imidazol-4-yl)-2-oxopropyl phosphate + H2O (R03457, EC 4.2.1.19). Catalysed by imidazoleglycerol-phosphate dehydratase: hisB (GXP74_10445).
7) 3-(Imidazol-4-yl)-2-oxopropyl phosphate <=> L-Histidinol phosphate. L-Histidinol phosphate + 2-Oxoglutarate <=> 3-(Imidazol-4-yl)-2-oxopropyl phosphate + L-Glutamate (R03243, EC 2.6.1.9). Catalysed by histidinol-phosphate aminotransferase: hisC (GXP74_00395), GXP74_10440, GXP74_30845.
8) L-Histidinol phosphate => L-Histidinol. L-Histidinol phosphate + H2O <=> L-Histidinol + Orthophosphate (R03013, EC 3.1.3.15). Catalysed by histidinol-phosphatase: hisN (GXP74_05595).
9) L-Histidinol => L-Histidinal. L-Histidinol + NAD+ <=> L-Histidinal + NADH + H+ (R03012, EC 1.1.1.23). Catalysed by histidinol dehydrogenase: hisD (GXP74_10435).
10) L-Histidinal => L-Histidine. L-Histidinal + H2O + NAD+ <=> L-Histidine + NADH + H+ (R01163, EC 1.1.1.23). Catalysed by histidinol dehydrogenase: hisD.

## Histidine degradation, histidine => N-formiminoglutamate => glutamate (module M00045, partly present)
1) L-Histidine => Urocanate. L-Histidine <=> Urocanate + Ammonia (R01168, EC 4.3.1.3). Catalysed by histidine ammonia-lyase: hutH (GXP74_05830), GXP74_05945.
2) Urocanate => 4-Imidazolone-5-propanoate. 4-Imidazolone-5-propanoate <=> Urocanate + H2O (R02914, EC 4.2.1.49). Catalysed by urocanate hydratase: GXP74_05865.
3) 4-Imidazolone-5-propanoate => N-Formimino-L-glutamate. 4-Imidazolone-5-propanoate + H2O <=> N-Formimino-L-glutamate (R02288, EC 3.5.2.7). Catalysed by imidazolonepropionase: GXP74_05880.
4) N-Formimino-L-glutamate => N-Formyl-L-glutamate. Reaction R02286. No gene is listed for this step.
5) N-Formyl-L-glutamate => L-Glutamate. Reaction R00525. No gene is listed for this step.

## Further reactions
- L-Histidine => Hercynine. L-Histidine + 3 S-Adenosyl-L-methionine + H+ <=> Hercynine + 3 S-Adenosyl-L-homocysteine (R01169, EC 2.1.1.44). Catalysed by L-histidine Nalpha-methyltransferase: egtD (GXP74_23635).
- gamma-L-Glutamyl-S-(hercyn-2-yl)-L-cysteine S-oxide => S-(Hercyn-2-yl)-L-cysteine S-oxide. gamma-L-Glutamyl-S-(hercyn-2-yl)-L-cysteine S-oxide + H2O <=> S-(Hercyn-2-yl)-L-cysteine S-oxide + L-Glutamate (R11021, EC 3.5.1.118). Catalysed by gamma-glutamyl hercynylcysteine S-oxide hydrolase: egtC (GXP74_23630).
- Imidazole-4-acetaldehyde => Imidazole-4-acetate. Imidazole-4-acetaldehyde + NAD+ + H2O <=> Imidazole-4-acetate + NADH + H+ (R04065, EC 1.2.1.3). Catalysed by aldehyde dehydrogenase (NAD+): GXP74_08850, GXP74_09290, GXP74_18730, GXP74_34595.

## Modules complete in this genome
- Histidine biosynthesis, PRPP => histidine (M00026)
